AGORA2 Haemophilus parahaemolyticus CCUG 3716 3716T: Aminosugar metabolism
Organism: Haemophilus parahaemolyticus CCUG 3716 3716T
11 reactions and 13 genes.
Reactions are grouped by the subsystem they have in other AGORA2 strains.

- N-acetylneuraminate → N-acetyl-D-mannosamine + Pyruvate in the cytoplasm. N-Acetylneuraminate lyase (EC 4.1.3.3), encoded by B0185_RS01150.
- N-acetyl-D-mannosamine + ATP → N-acetyl-D-mannosamine 6-phosphate(2-) + ADP + proton in the cytoplasm. N-Acetyl-D-Mannosamine Kinase (EC 2.7.1.60), encoded by B0185_RS01140.
- N-acetyl-D-mannosamine 6-phosphate(2-) ⇌ N-acetyl-D-glucosamine 6-phosphate(2-) in the cytoplasm. N-acetylmannosamine 6-phosphate epimerase (EC 5.1.3.9), encoded by B0185_RS01135.
- N-acetyl-D-glucosamine 6-phosphate(2-) + Water → Acetate + D-Glucosamine 6-phosphate in the cytoplasm. N-Acetylglucosamine-6-Phosphate Deacetylase (EC 3.5.1.25), encoded by B0185_RS01160.
- D-Glucosamine 6-phosphate + Water → D-Fructose 6-phosphate + Ammonium in the cytoplasm. Glucosamine-6-Phosphate Deaminase (EC 3.5.99.6), encoded by B0185_RS01155.
- D-Fructose 6-phosphate + L-glutamine → D-Glucosamine 6-phosphate + L-glutamate in the cytoplasm. Glutamine-Fructose-6-Phosphate Transaminase (EC 2.6.1.16), encoded by B0185_RS04215.
- N-acetylneuraminate + CTP → CMP-N-acetyl-beta-neuraminate(2-) + Diphosphate in the cytoplasm. CMP Sialic Acid Synthase (EC 2.7.7.43), encoded by B0185_RS08390 or B0185_RS02050.
- N-Acetyl-D-glucosamine 1-phosphate + proton + UTP → Diphosphate + UDP-N-acetyl-alpha-D-glucosamine(2-) in the cytoplasm. UDP-N-Acetylglucosamine Diphosphorylase (EC 2.7.7.23), encoded by B0185_RS01920 and B0185_RS01920.
- UDP-N-acetyl-alpha-D-glucosamine(2-) ⇌ UDP-N-acetyl-D-galactosamine(2-) in the cytoplasm. UDP-N-Acetylglucosamine 4-Epimerase (EC 5.1.3.7), encoded by B0185_RS00195 or B0185_RS05840.
- (R)-3-Hydroxytetradecanoyl-[acyl-carrier protein] + UDP-N-acetyl-alpha-D-glucosamine(2-) ⇌ acyl carrier protein + UDP-3-O-(3-hydroxytetradecanoyl)-N-acetylglucosamine in the cytoplasm. UDP-N-acetylglucosamine acyltransferase (EC 2.3.1.129), encoded by B0185_RS08110.
- Phosphoenolpyruvate + UDP-N-acetyl-alpha-D-glucosamine(2-) ⇌ hydrogenphosphate + UDP-N-acetyl-3-O-(1-carboxyvinyl)-D-glucosamine in the cytoplasm. UDP-N-acetylglucosamine 1-carboxyvinyltransferase (EC 2.5.1.7), encoded by B0185_RS07935.